MapMan bin: RNA processing > RNA modification > tRNA methylation > TRM7-TRM732/TRM734 tRNA cytidine/guanosine-methyltransferase complex > component TRM732
Species: Marchantia polymorpha
Database: MapMan bin assignment (PLAZA 5.0)
Identifier: 16.5.7.2.2
Parent bin: RNA processing > RNA modification > tRNA methylation > TRM7-TRM732/TRM734 tRNA cytidine/guanosine-methyltransferase complex

Genes assigned to this bin (1):
- Mapoly0207s0007
